A/V-type ATP synthase in Chakrabartyella piscis BP5G

Genome GCF_030067835.1 (Clostridia); 7 of 8 orthologous groups present.

- NtpA, Archaeal/vacuolar-type H+-ATPase catalytic subunit A/Vma1 (COG1155; EC 7.1.2.2): MJY40_RS08005 (WP_317853722.1, 591 aa)
  ATP + H2O + 4 H(+)(in) = ADP + phosphate + 5 H(+)(out)
- NtpB, Archaeal/vacuolar-type H+-ATPase subunit B/Vma2 (COG1156; EC 7.1.2.2): MJY40_RS08000 (WP_317853721.1, 458 aa)
  ATP + H2O + 4 H(+)(in) = ADP + phosphate + 5 H(+)(out)
- NtpI, Archaeal/vacuolar-type H+-ATPase subunit I/STV1 (COG1269; EC 7.1.2.2): MJY40_RS08030 (WP_317853727.1, 664 aa)
  ATP + H2O + 4 H(+)(in) = ADP + phosphate + 5 H(+)(out)
- NtpE, Archaeal/vacuolar-type H+-ATPase subunit E/Vma4 (COG1390; EC 7.1.2.2): MJY40_RS08020 (WP_317853725.1, 186 aa)
  ATP + H2O + 4 H(+)(in) = ADP + phosphate + 5 H(+)(out)
- NtpD, Archaeal/vacuolar-type H+-ATPase subunit D/Vma8 (COG1394; EC 7.1.2.2): MJY40_RS07995 (WP_317853720.1, 222 aa)
  ATP + H2O + 4 H(+)(in) = ADP + phosphate + 5 H(+)(out)
- NtpF, Archaeal/vacuolar-type H+-ATPase subunit F/Vma7 (COG1436; EC 7.1.2.2): MJY40_RS08010 (WP_317853723.1, 105 aa)
  ATP + H2O + 4 H(+)(in) = ADP + phosphate + 5 H(+)(out)
- NtpC, Archaeal/vacuolar-type H+-ATPase subunit C/Vma6 (COG1527; EC 7.1.2.2): MJY40_RS08015 (WP_317853724.1, 325 aa)
  ATP + H2O + 4 H(+)(in) = ADP + phosphate + 5 H(+)(out)
Not found in this genome: NtpH (COG2811)
